A KEGG organism pathway
Organism: Parasphingorhabdus cellanae (Prokaryotes > Bacteria > Alphaproteobacteria > Parasphingorhabdus)
Derived from the reference map by orthology, which does not show that the pathway is active here.
Only part of this genome's gene assignments is listed here.

[Reactions]
  L-Tyrosine <=> 3-(4-Hydroxyphenyl)pyruvate. L-Tyrosine + 2-Oxoglutarate <=> 3-(4-Hydroxyphenyl)pyruvate + L-Glutamate (R00734, EC 2.6.1.1, 2.6.1.9). Catalysed by aspartate aminotransferase: J4G78_06350; aspartate aminotransferase: J4G78_16800; histidinol-phosphate aminotransferase: J4G78_11175.
  Prephenate => 3-(4-Hydroxyphenyl)pyruvate. Prephenate + NAD+ <=> 3-(4-Hydroxyphenyl)pyruvate + CO2 + NADH + H+ (R01728, EC 1.3.1.12). Catalysed by cyclohexadieny/prephenate dehydrogenase: J4G78_11170.

The pathway described above: Novobiocin biosynthesis - Parasphingorhabdus cellanae
KEGG pathway parj00401
Class: Metabolism > Biosynthesis of other secondary metabolites
